A KEGG organism pathway
Organism: Thalassiosira pseudonana (Eukaryotes > Protists > Stramenopiles > Diatoms)
Derived from the reference map by orthology, which does not show that the pathway is active here.

## Reactions
  L-Aspartate => L-Asparagine. ATP + L-Aspartate + Ammonia <=> AMP + Diphosphate + L-Asparagine (R00483, EC 6.3.1.1). Catalysed by aspartate--ammonia ligase: ASA (THAPSDRAFT_24816).
  L-Asparagine => L-Aspartate. L-Asparagine + H2O <=> L-Aspartate + Ammonia (R00485, EC 3.5.1.1). Catalysed by L-asparaginase: THAPS_7120.
  3-Cyano-L-alanine => gamma-Glutamyl-beta-cyanoalanine. 3-Cyano-L-alanine + L-Glutamate <=> gamma-Glutamyl-beta-cyanoalanine + H2O (R03970, EC 2.3.2.2). Catalysed by gamma-glutamyltranspeptidase / glutathione hydrolase: THAPSDRAFT_262573, THAPSDRAFT_263836, THAPSDRAFT_264759.
  3-Aminopropiononitrile => gamma-Glutamyl-beta-aminopropiononitrile. 3-Aminopropiononitrile + L-Glutamate <=> gamma-Glutamyl-beta-aminopropiononitrile + H2O (R03971, EC 2.3.2.2). Catalysed by gamma-glutamyltranspeptidase / glutathione hydrolase: THAPSDRAFT_262573, THAPSDRAFT_263836, THAPSDRAFT_264759.
  Dhurrin => (S)-4-Hydroxymandelonitrile. Dhurrin + H2O <=> (S)-4-Hydroxymandelonitrile + beta-D-Glucose (R10035, EC 3.2.1.21). Catalysed by beta-glucosidase: THAPSDRAFT_28413.
  Glycine <=> L-Serine. 5,10-Methylenetetrahydrofolate + Glycine + H2O <=> Tetrahydrofolate + L-Serine (R00945, EC 2.1.2.1). Catalysed by glycine hydroxymethyltransferase: THAPSDRAFT_26031, THAPSDRAFT_26190, THAPS_269942.
  Prunasin => Mandelonitrile. Prunasin + H2O <=> Mandelonitrile + D-Glucose (R02558, EC 3.2.1.21). Catalysed by beta-glucosidase: THAPSDRAFT_28413.
  Amygdalin => Prunasin. Prunasin + D-Glucose <=> Amygdalin + H2O (R02985, EC 3.2.1.21). Catalysed by beta-glucosidase: THAPSDRAFT_28413.
  Lotaustralin => (2R)-2-Hydroxy-2-methylbutanenitrile. Lotaustralin + H2O <=> (2R)-2-Hydroxy-2-methylbutanenitrile + beta-D-Glucose (R10039, EC 3.2.1.21). Catalysed by beta-glucosidase: THAPSDRAFT_28413.
  Linamarin => Acetone cyanohydrin. Linamarin + H2O <=> Acetone cyanohydrin + beta-D-Glucose (R10040, EC 3.2.1.21). Catalysed by beta-glucosidase: THAPSDRAFT_28413.

Name of this pathway: Cyanoamino acid metabolism - Thalassiosira pseudonana
KEGG pathway tps00460
Class: Metabolism > Metabolism of other amino acids
